anaerobic energy metabolism (invertebrates, mitochondrial) in Chlorella ohadii
Subsystem of Chlorella Ohadii GEM (fayazsoleymani/c_ohadii_GEM), a genome-scale metabolic model of Chlorella ohadii. It holds 7 reactions and 19 genes.

reaction | equation | compartment | EC | gene rule | PMID
fumarase;fumarase B;fumarate hydratase;fumarase C;fumarase A | H2O + fumarate => (S)-malate | mitochondrion | 4.2.1.2 | KAI7836418.1 | -
malic enzyme (NAD);NAD+-dependent malate dehydrogenase;malate dehydrogenase, NAD-requiring | (S)-malate + NAD+ => pyruvate + CO2 + NADH | mitochondrion | 1.1.1.38 | KAI7841211.1 or KAI7844479.1 or KAI7837077.1 or KAI7837675.1 or KAI7836950.1 | -
methylmalonyl-CoA epimerase;DL-methylmalonyl-CoA racemase;methylmalonyl CoA epimerase | L-methylmalonyl-CoA => (S)-methylmalonyl-CoA | mitochondrion | 5.1.99.1 | KAI7838542.1 | - Closed in the default model.
methylmalonyl-CoA mutase | L-methylmalonyl-CoA => succinyl-CoA | mitochondrion | 5.4.99.2 | KAI7837599.1 | - Closed in the default model.
succinyl-CoA synthetase;succinyl-CoA ligase;succinate-CoA ligase;succinyl-CoA synthetase (ADP-forming);Succinyl-CoA ligase | ADP + phosphate + succinyl-CoA => ATP + CoA + succinate | mitochondrion | 6.2.1.5 | KAI7836378.1 and KAI7836379.1 and KAI7839672.1 | -
propionyl CoA carboxylase;propionyl-CoA carboxylase_mitochondrion | ATP + hydrogencarbonate + propanoyl-CoA => ADP + (S)-methylmalonyl-CoA + H+ + phosphate | mitochondrion | 6.4.1.3 | KAI7841351.1 and KAI7845174.1 | - Closed in the default model.
pyruvate dehydrogenase | CoA + NAD+ + pyruvate => acetyl-CoA + CO2 + NADH | cytoplasm | 1.2.1.104 | KAI7839906.1 and KAI7839908.1 and KAI7841585.1 and KAI7843060.1 and KAI7844732.1 and KAI7846180.1 | - Closed in the default model.

Genes: KAI7841211.1, KAI7844479.1, KAI7837077.1, KAI7837675.1, KAI7836950.1, KAI7836418.1, KAI7836378.1, KAI7836379.1, KAI7839672.1, KAI7838542.1, KAI7837599.1, KAI7841351.1, KAI7845174.1, KAI7839906.1, KAI7839908.1, KAI7841585.1, KAI7843060.1, KAI7844732.1, KAI7846180.1